2650157.13 (emmamglass/ProbioticsAndWomensHealth): Exchange and demand reactions
Organism: Bacteroides zhangwenhongii
48 reactions.

Boundary reactions, extracellular, both ways: H2O; Thiamin; Trithionate; Na+; L-Tryptophan; L-Valine; Deoxyuridine; Inosine; Nicotinamide; L-Phenylalanine; L-Glutamate; K+; Phosphate; L-Histidine; Fe2+; L-Leucine; Mn2+; Riboflavin; Nitrite; Ca2+; Mg; Co2+; L-Methionine; L-Proline; Pyridoxol; PAN; Nitrate; BIOT; Folate; Allantoate; L-Tyrosine; Cl-; H+; D-mannose-6-phosphate; Ubiquinol-8; L-Alanine; L-Arginine; L-Asparagine; L-Aspartate; L-Cysteine; L-Glutamine; Glycine; L-Isoleucine; L-Lysine; L-Serine; L-Threonine; D-Glucose.
Boundary reactions, cytosol, leaves the system: Biomass.